# Taurine and hypotaurine metabolism - Paenibacillus crassostreae
KEGG pathway pcx00430
Organism: Paenibacillus crassostreae (Prokaryotes > Bacteria > Bacilli > Paenibacillus)
Genes are placed on KEGG's reference pathway by orthology. The organism may not use every step.
Only part of this genome's gene assignments is listed here.
Class: Metabolism > Metabolism of other amino acids

Phosphate acetyltransferase-acetate kinase pathway, acetyl-CoA => acetate (module M00579, complete in this genome)
1) Acetyl-CoA <=> Acetyl phosphate. Acetyl-CoA + Orthophosphate <=> CoA + Acetyl phosphate (R00230, EC 2.3.1.8). Catalysed by putative phosphotransacetylase: LPB68_20235.
2) Acetyl phosphate <=> Acetate. ATP + Acetate <=> ADP + Acetyl phosphate (R00315, EC 2.7.2.1). Catalysed by acetate kinase: LPB68_03200.

Further reactions
  Taurine => 5-L-Glutamyl-taurine. (5-L-Glutamyl)-peptide + Taurine <=> Peptide + 5-L-Glutamyl-taurine (R01687, EC 2.3.2.2). Catalysed by gamma-glutamyltranspeptidase / glutathione hydrolase: LPB68_13685.
  L-Alanine <=> Pyruvate. L-Alanine + NAD+ + H2O <=> Pyruvate + Ammonia + NADH + H+ (R00396, EC 1.4.1.1). Catalysed by alanine dehydrogenase: LPB68_13360.

Modules complete in this genome
  Phosphate acetyltransferase-acetate kinase pathway, acetyl-CoA => acetate (M00579)
